A KEGG organism pathway
Organism: Amphiura filiformis (Eukaryotes > Animals > other Deuterostomes > Echinoderms)
Projected from a reference pathway through KEGG orthologs, so not all of it need apply to this organism.
Only part of this genome's gene assignments is listed here.

[Interactions and regulation (reference wiring, genes placed by orthology)]
140146720 [iscS] activates 140151360 [TST].
140151360 [TST] activates 140153740 [MOCS3].
140157239 [CTU1] activates 140136459 [CTU2].
140146720 [iscS] activates 140153740 [MOCS3].
140159334 [MOCS2B] binds 140153740 [MOCS3].

[Genes]
140151360: thiosulfate/3-mercaptopyruvate sulfurtransferase [K01011; EC 2.8.1.1, 2.8.1.2]
140159334: molybdopterin synthase catalytic subunit [K03635; EC 2.8.1.12]
140146720: cysteine desulfurase [K04487; EC 2.8.1.7]
140153740: adenylyltransferase and sulfurtransferase [K11996; EC 2.7.7.80, 2.8.1.11]
140157239: cytoplasmic tRNA 2-thiolation protein 1-like [K14168; EC 2.7.7.-]
140136459: cytoplasmic tRNA 2-thiolation protein 2 [K14169]

The pathway described above: Sulfur relay system - Amphiura filiformis
KEGG pathway afil04122
Class: Genetic Information Processing > Folding, sorting and degradation
